A KEGG organism pathway
Organism: Puntigrus tetrazona (Sumatra barb) (Eukaryotes > Animals > Fishes > Cypriniformes)
Projected from a reference pathway through KEGG orthologs, so not all of it need apply to this organism.

Reaction sequence 1 (genes listed for only part of it):
1. 4-Hydroxybenzoate + all-trans-Polyprenyl diphosphate => 4-Hydroxy-3-polyprenylbenzoate. all-trans-Polyprenyl diphosphate + 4-Hydroxybenzoate <=> 4-Hydroxy-3-polyprenylbenzoate + Diphosphate (R05000, EC 2.5.1.39). Catalysed by 4-hydroxybenzoate polyprenyltransferase: coq2 (122345286).
2. 4-Hydroxy-3-polyprenylbenzoate => 3,4-Dihydroxy-5-polyprenylbenzoate. 4-Hydroxy-3-polyprenylbenzoate + 2 Reduced [2Fe-2S] ferredoxin + Oxygen + 2 H+ <=> 3,4-Dihydroxy-5-polyprenylbenzoate + 2 Oxidized [2Fe-2S] ferredoxin + H2O (R08770, EC 1.14.15.45). Catalysed by 4-hydroxy-3-polyprenylbenzoate 5-hydroxylase / 2-methoxy-6-polyprenylphenol 4-hydroxylase: coq6 (122361927).
3. 3,4-Dihydroxy-5-polyprenylbenzoate => 3-Methoxy-4-hydroxy-5-polyprenylbenzoate. 3,4-Dihydroxy-5-polyprenylbenzoate + S-Adenosyl-L-methionine <=> 3-Methoxy-4-hydroxy-5-polyprenylbenzoate + S-Adenosyl-L-homocysteine (R08771, EC 2.1.1.114). Catalysed by polyprenyldihydroxybenzoate methyltransferase / 3-demethylubiquinol 3-O-methyltransferase: coq3 (122359872).
4. 3-Methoxy-4-hydroxy-5-polyprenylbenzoate => 2-Polyprenyl-6-methoxyphenol. 3-Methoxy-4-hydroxy-5-polyprenylbenzoate <=> 2-Polyprenyl-6-methoxyphenol + CO2 (R08772, EC 4.1.1.130). Catalysed by 4-hydroxy-3-methoxy-5-polyprenylbenzoate decarboxylase: coq4 (122345296).
5. 2-Polyprenyl-6-methoxyphenol => 2-Methoxy-6-all-trans-polyprenyl-1,4-benzoquinol. 2-Polyprenyl-6-methoxyphenol + 2 Reduced [2Fe-2S] ferredoxin + Oxygen + 2 H+ <=> 2-Methoxy-6-all-trans-polyprenyl-1,4-benzoquinol + 2 Oxidized [2Fe-2S] ferredoxin + H2O (R13426, EC 1.14.15.46). Catalysed by 4-hydroxy-3-polyprenylbenzoate 5-hydroxylase / 2-methoxy-6-polyprenylphenol 4-hydroxylase: coq6.
6. 2-Methoxy-6-all-trans-polyprenyl-1,4-benzoquinol => 5-Methoxy-2-methyl-3-(all-trans-polyprenyl)benzene-1,4-diol. S-Adenosyl-L-methionine + 2-Methoxy-6-all-trans-polyprenyl-1,4-benzoquinol <=> S-Adenosyl-L-homocysteine + 5-Methoxy-2-methyl-3-(all-trans-polyprenyl)benzene-1,4-diol (R09737, EC 2.1.1.201). Catalysed by 2-methoxy-6-polyprenyl-1,4-benzoquinol methylase: coq5 (122345641).
7. 5-Methoxy-2-methyl-3-(all-trans-polyprenyl)benzene-1,4-diol <=> 2-Polyprenyl-3-methyl-6-methoxy-1,4-benzoquinone. Reaction R13456. No gene is listed for this step.
8. 2-Polyprenyl-3-methyl-6-methoxy-1,4-benzoquinone => 2-Polyprenyl-3-methyl-5-hydroxy-6-methoxy-1,4-benzoquinone. 2-Polyprenyl-3-methyl-6-methoxy-1,4-benzoquinone + NADH + Oxygen <=> 2-Polyprenyl-3-methyl-5-hydroxy-6-methoxy-1,4-benzoquinone + NAD+ + H2O (R13408, EC 1.14.13.253). Catalysed by 3-demethoxyubiquinone 3-hydroxylase (NADH): 122341818, coq7 (122346557).
9. 2-Polyprenyl-3-methyl-5-hydroxy-6-methoxy-1,4-benzoquinone <=> Ubiquinone. 2-Polyprenyl-3-methyl-5-hydroxy-6-methoxy-1,4-benzoquinone + S-Adenosyl-L-methionine <=> Ubiquinone + S-Adenosyl-L-homocysteine (R08781, EC 2.1.1.64). Catalysed by polyprenyldihydroxybenzoate methyltransferase / 3-demethylubiquinol 3-O-methyltransferase: coq3.

Further reactions:
* 5-Methoxy-2-methyl-3-(all-trans-polyprenyl)benzene-1,4-diol => 3-Demethylubiquinol. 5-Methoxy-2-methyl-3-(all-trans-polyprenyl)benzene-1,4-diol + Reduced acceptor + Oxygen <=> 3-Demethylubiquinol + Acceptor + H2O (R12067, EC 1.14.99.60). Catalysed by 3-demethoxyubiquinol 3-hydroxylase: 122341818, coq7.
* Phylloquinol => Vitamin K1 epoxide. Gla protein + Vitamin K1 epoxide + H2O <=> Gla protein precursor + Phylloquinol + CO2 + Oxygen (R05144, EC 4.1.1.90). Catalysed by vitamin K-dependent gamma-carboxylase: ggcx (122352884).
* Vitamin K1 epoxide => Phylloquinone. Phylloquinone + Oxidized dithiothreitol + H2O <=> Vitamin K1 epoxide + Dithiothreitol (R03511, EC 1.17.4.4). Catalysed by vitamin-K-epoxide reductase (warfarin-sensitive): vkorc1l1 (122344903), 122355215, 122361710.
* Phylloquinone => Phylloquinol. Phylloquinone + NADH + H+ <=> Phylloquinol + NAD+ (R03816, EC 1.6.5.2). Catalysed by NAD(P)H dehydrogenase (quinone): nqo1 (122348078), 122351306.
* Links 2-Polyprenyl-3-methyl-6-methoxy-1,4-benzoquinone and 2-Polyprenyl-3-methyl-5-hydroxy-6-methoxy-1,4-benzoquinone. 2-Polyprenyl-3-methyl-6-methoxy-1,4-benzoquinone + Reduced acceptor + Oxygen <=> 2-Polyprenyl-3-methyl-5-hydroxy-6-methoxy-1,4-benzoquinone + Acceptor + H2O (R08775, EC 1.14.13.-). Catalysed by 3-demethoxyubiquinol 3-hydroxylase: 122341818, coq7.
* Menaquinol => 2,3-Epoxymenaquinone. 2,3-Epoxymenaquinone + Gla protein + H2O <=> Menaquinol + Gla protein precursor + CO2 + Oxygen (R09991, EC 4.1.1.90). Catalysed by vitamin K-dependent gamma-carboxylase: ggcx.
* 2,3-Epoxymenaquinone => Menaquinone. 2,3-Epoxymenaquinone + Dithiothreitol <=> Menaquinone + Oxidized dithiothreitol + H2O (R09992, EC 1.17.4.4). Catalysed by vitamin-K-epoxide reductase (warfarin-sensitive): vkorc1l1, 122355215, 122361710.
* Menaquinone => Menaquinol. Menaquinone + H+ + NADH <=> Menaquinol + NAD+ (R02964, EC 1.6.5.2). Catalysed by NAD(P)H dehydrogenase (quinone): nqo1, 122351306.
* L-Tyrosine => 3-(4-Hydroxyphenyl)pyruvate. L-Tyrosine + 2-Oxoglutarate <=> 3-(4-Hydroxyphenyl)pyruvate + L-Glutamate (R00734, EC 2.6.1.5). Catalysed by tyrosine aminotransferase: tat (122362641).
* 3-(4-Hydroxyphenyl)pyruvate => Homogentisate. 3-(4-Hydroxyphenyl)pyruvate + Oxygen <=> Homogentisate + CO2 (R02521, EC 1.13.11.27). Catalysed by 4-hydroxyphenylpyruvate dioxygenase: hpda (122332369), hpdb (122350127).
* 2-Hexaprenyl-3-methyl-5-hydroxy-6-methoxy-1,4-benzoquinone => Ubiquinone. 2-Hexaprenyl-3-methyl-5-hydroxy-6-methoxy-1,4-benzoquinone + S-Adenosyl-L-methionine <=> Ubiquinone-6 + S-Adenosyl-L-homocysteine (R02175, EC 2.1.1.64). Catalysed by polyprenyldihydroxybenzoate methyltransferase / 3-demethylubiquinol 3-O-methyltransferase: coq3.
* S-Adenosyl-L-methionine + 3-Demethylubiquinone-9 <=> S-Adenosyl-L-homocysteine + Ubiquinone-9 (R07235, EC 2.1.1.64). Catalysed by polyprenyldihydroxybenzoate methyltransferase / 3-demethylubiquinol 3-O-methyltransferase: coq3.
* 2-Polyprenyl-6-methoxyphenol + Oxygen <=> 2-Polyprenyl-6-methoxy-1,4-benzoquinone + H2O (R08773, EC 1.14.13.-). Catalysed by 4-hydroxy-3-polyprenylbenzoate 5-hydroxylase / 2-methoxy-6-polyprenylphenol 4-hydroxylase: coq6.
* 2-Polyprenyl-6-methoxy-1,4-benzoquinone + S-Adenosyl-L-methionine <=> 2-Polyprenyl-3-methyl-6-methoxy-1,4-benzoquinone + S-Adenosyl-L-homocysteine (R08774). Catalysed by 2-methoxy-6-polyprenyl-1,4-benzoquinol methylase: coq5.

This pathway is Ubiquinone and other terpenoid-quinone biosynthesis - Puntigrus tetrazona (Sumatra barb).
KEGG pathway ptet00130
Class: Metabolism > Metabolism of cofactors and vitamins

Modules complete in this genome:
* Ubiquinone biosynthesis, eukaryotes, 4-hydroxybenzoate + polyprenyl-PP => ubiquinone (M00128)
